285080.3 (emmamglass/ProbioticsAndWomensHealth): One carbon pool by folate
Organism: Cellulomonas septica
14 reactions and 13 genes.
The model file names no subsystems; reactions are grouped by the subsystem or pathway that their identifiers have in BiGG, VMH, KEGG or MetaCyc, so a group may be only a fragment of its pathway.
Identifiers like celh:GXP71_06735 are KEGG genes, often of other species, which seem to stand in for this genome's matching genes.

1. 10-Formyltetrahydrofolate:L-methionyl-tRNA N-formyltransferase, EC 2.1.2.9
   10-Formyltetrahydrofolate + L-Methionyl-tRNA <=> Tetrahydrofolate + N-Formylmethionyl-tRNA + H+  (cytosol)
   Genes: celh:GXP71_06735 or thep:DYI95_004580

2. 5,6,7,8-Tetrahydrofolate:Nadp+ Oxidoreductase, EC 1.5.1.3
   Folate + 2 NADPH + 2 H+ <=> 2 NADP + Tetrahydrofolate  (cytosol)
   Genes: orn:DV701_17960 or celh:GXP71_04525

3. 5,6,7,8-tetrahydrofolate:NADP+ oxidoreductase, EC 1.5.1.3
   NADP + Tetrahydrofolate <=> NADPH + H+ + Dihydrofolate  (cytosol)
   Genes: orn:DV701_17960 or celh:GXP71_04525

4. Dihydrofolate:NAD+ oxidoreductase, EC 1.5.1.3
   Dihydrofolate + NAD <=> NADH + H+ + Folate  (cytosol)
   Genes: orn:DV701_17960 or celh:GXP71_04525

5. 5,6,7,8-Tetrahydrofolate:NAD+ oxidoreductase, EC 1.5.1.3
   2 NAD + Tetrahydrofolate <=> 2 NADH + 2 H+ + Folate  (cytosol)
   Genes: orn:DV701_17960 or celh:GXP71_04525

6. Dihydrofolate:NADP+ oxidoreductase, EC 1.5.1.3
   NADP + Dihydrofolate <=> NADPH + H+ + Folate  (cytosol)
   Genes: orn:DV701_17960 or celh:GXP71_04525

7. 5,6,7,8-Tetrahydrofolate:NAD+ oxidoreductase, EC 1.5.1.3
   NADH + H+ + Dihydrofolate <=> NAD + Tetrahydrofolate  (cytosol)
   Genes: orn:DV701_17960 or celh:GXP71_04525

8. N2-Formyl-N1-(5-phospho-D-ribosyl)glycinamide formyltransferase, EC 2.1.2.2
   2 H+ + Tetrahydrofolate + N-Formyl-GAR <=> H2O + 5-10-Methenyltetrahydrofolate + GAR  (cytosol)
   Genes: celh:GXP71_10755

9. Methenyltetrahydrofolate Cyclohydrolase, EC 3.5.4.9
   H+ + 10-Formyltetrahydrofolate <=> H2O + 5-10-Methenyltetrahydrofolate  (cytosol)
   Genes: celh:GXP71_10650

10. Methylenetetrahydrofolate Dehydrogenase (Nadp+), EC 1.5.1.5
   NADPH + 5-10-Methenyltetrahydrofolate <=> NADP + 5-10-Methylenetetrahydrofolate  (cytosol)
   Genes: celh:GXP71_10650

11. 5-Methyltetrahydrofolate:Nad+ Oxidoreductase, EC 1.5.1.20
   NADH + 5-10-Methylenetetrahydrofolate + H+ <=> NAD + 5-Methyltetrahydrofolate  (cytosol)
   Genes: cfi:Celf_3720 or bbar:RHAL1_02630

12. 5,10-methylenetetrahydrofolate reductase (FADH)-(NADP), EC 1.5.1.20
   NADPH + H+ + 5-10-Methylenetetrahydrofolate <=> NADP + 5-Methyltetrahydrofolate  (cytosol)
   Genes: cfi:Celf_3720 or bbar:RHAL1_02630

13. RXN-6321, EC 2.1.2.10
   5-Formyltetrahydrofolate + H+ => 5-10-Methenyltetrahydrofolate + H2O  (cytosol)
   Genes: nio:NITINOP_1918 or gbc:GbCGDNIH3_1824 or celh:GXP71_15855

14. 5-Formyltetrahydrofolate Cyclo-Ligase, EC 6.3.3.2
   ATP + 5-Formyltetrahydrofolate => ADP + Phosphate + 5-10-Methenyltetrahydrofolate  (cytosol)
   Genes: lpil:LIP_0154 or cfi:Celf_3092

Genes: cfi:Celf_3720, bbar:RHAL1_02630, celh:GXP71_06735, thep:DYI95_004580, nio:NITINOP_1918, gbc:GbCGDNIH3_1824, celh:GXP71_15855, orn:DV701_17960, celh:GXP71_04525, lpil:LIP_0154, cfi:Celf_3092, celh:GXP71_10755, celh:GXP71_10650